Organism: Prasinoderma coloniale
Source: MapMan bin assignment (PLAZA 5.0)

Genes assigned to this bin (1):
- PRCOL_00003428

MapMan bin: Coenzyme metabolism > tetrapyrrol biosynthesis > heme biosynthesis and modification > heme oxygenase
Identifier: 7.12.5.2
Parent bin: Coenzyme metabolism > tetrapyrrol biosynthesis > heme biosynthesis and modification
